MapMan bin: Amino acid metabolism > biosynthesis > aspartate family > aspartate-derived amino acids > aspartate kinase
Species: Acer truncatum
Database: MapMan bin assignment (PLAZA 5.0)
Identifier: 4.1.2.2.1
Parent bin: Amino acid metabolism > biosynthesis > aspartate family > aspartate-derived amino acids

Genes assigned to this bin (2):
- Atru.chr6.2683
- Atru.chr6.2651
